IMP biosynthesis via salvage pathway in Rhadina sibilatrix

Class: Purine metabolism. Proteins placed by automatic annotation (unreviewed entries).

Sub-pathway: IMP from hypoxanthine
Step 1 of 1: hypoxanthine phosphoribosyltransferase (EC 2.4.2.8). Genes: Prtfdc1 (RHASIB_R13947, A0A7L2NA41)
  IMP + diphosphate = hypoxanthine + 5-phospho-alpha-D-ribose 1-diphosphate [RHEA:17973]

Not placed at a step:
Other members. Genes: Ampd3 (RHASIB_R02393, A0A7L2MD95), Ampd2_0 (RHASIB_R00364, A0A7L2MLB3), Ampd1 (RHASIB_R01493, A0A7L2N4P4)
